Nucleocytoplasmic transport - Halococcus dombrowskii
KEGG pathway hdo03013
Organism: Halococcus dombrowskii (Prokaryotes > Archaea > Methanobacteriota > Halococcus)
Projected from a reference pathway through KEGG orthologs, so not all of it need apply to this organism.
Class: Genetic Information Processing > Translation

[Genes]
- tuf (MUK72_04180): translation elongation factor EF-1 subunit alpha [K03231]
- MUK72_08715: GTP-binding protein [K03231]
- MUK72_03590: hypothetical protein [K07562]
